Organism: Erigeron canadensis
Source: MapMan bin assignment (PLAZA 5.0)

Uridylyltransferase (1):
ECA233G4115

Uridylyltransferase (1):
ECA240G0324

MapMan bin: RNA processing > mRNA silencing > miRNA pathway > miRNA uridylation and cytidylation
Identifier: 16.9.2.9
Parent bin: RNA processing > mRNA silencing > miRNA pathway
Child terms with annotated genes: RNA processing > mRNA silencing > miRNA pathway > miRNA uridylation and cytidylation > uridylyltransferase (HESO1) (1); RNA processing > mRNA silencing > miRNA pathway > miRNA uridylation and cytidylation > uridylyltransferase (URT1) (1)
